Propanoate metabolism - Streptococcus urinalis
KEGG pathway surn00640
Organism: Streptococcus urinalis (Prokaryotes > Bacteria > Bacilli > Streptococcus)
Projected from a reference pathway through KEGG orthologs, so not all of it need apply to this organism.
Class: Metabolism > Carbohydrate metabolism

[Reactions]
- Propanoyl phosphate <=> Propanoyl-CoA. Propanoyl-CoA + Orthophosphate <=> Propanoyl phosphate + CoA (R00921, EC 2.3.1.8). Catalysed by phosphate acetyltransferase: eutD (NCTC13766_01046).
- 2-Oxobutanoate <=> Propanoyl-CoA. 2-Oxobutanoate + CoA <=> Propanoyl-CoA + Formate (R06987, EC 2.3.1.54). Catalysed by formate C-acetyltransferase: pfl (NCTC13766_00357).
- Enzyme N6-(dihydrolipoyl)lysine => Enzyme N6-(lipoyl)lysine. Enzyme N6-(dihydrolipoyl)lysine + NAD+ <=> Enzyme N6-(lipoyl)lysine + NADH + H+ (R07618, EC 1.8.1.4). Catalysed by dihydrolipoyl dehydrogenase: lpdA (NCTC13766_01882), NCTC13766_01355.
- Propanoate <=> Propanoyl phosphate. ATP + Propanoate <=> ADP + Propanoyl phosphate (R01353, EC 2.7.2.1). Catalysed by acetate kinase: ackA_2 (NCTC13766_02104), ackA_3 (NCTC13766_02105).
- Acetyl-CoA => Malonyl-CoA. ATP + Acetyl-CoA + HCO3- <=> ADP + Orthophosphate + Malonyl-CoA (R00742, EC 6.4.1.2). Catalysed by acetyl-CoA carboxylase, biotin carboxylase subunit: accC (NCTC13766_01728); acetyl-CoA carboxylase carboxyl transferase subunit alpha: accA (NCTC13766_01726); acetyl-CoA carboxylase carboxyl transferase subunit beta: accD (NCTC13766_01727); acetyl-CoA carboxylase biotin carboxyl carrier protein: accB (NCTC13766_01730).
- 2-Hydroxybutanoic acid <=> 2-Oxobutanoate. 2-Hydroxybutanoic acid + NAD+ <=> 2-Oxobutanoate + NADH + H+ (R01000, EC 1.1.1.27). Catalysed by L-lactate dehydrogenase: ldhB (NCTC13766_00920), ldhA (NCTC13766_01073).

[Compounds on the reference map, across all species]
Acetyl-CoA; Succinate; Thiamin diphosphate; Malonyl-CoA; Succinyl-CoA; beta-Alanine; Propanoyl-CoA; 2-Oxobutanoate; Glycerone phosphate; Propanoate; (S)-Lactate; 3-Oxopropanoate; (S)-Lactaldehyde; Propanal; Acrylic acid; Methylglyoxal; Propane-1,2-diol; (S)-Methylmalonyl-CoA; Propynoate; Lactoyl-CoA; Propenoyl-CoA; 3-Hydroxypropanoate; (R)-Methylmalonyl-CoA; Methylmalonate; 2-Methylcitrate; beta-Alanyl-CoA; Propanoyl phosphate; (Z)-But-2-ene-1,2,3-tricarboxylate; (2S,3R)-3-Hydroxybutane-1,2,3-tricarboxylate; Hydroxyacetone; 3-Hydroxypropionyl-CoA; Propane-1-ol; Propionyladenylate; 2-Hydroxybutanoic acid; 3-Oxopropionyl-CoA; (S)-Methylmalonate semialdehyde; Enzyme N6-(lipoyl)lysine; Enzyme N6-(dihydrolipoyl)lysine; 2-(alpha-Hydroxypropyl)thiamine diphosphate; Enzyme N6-(S-propyldihydrolipoyl)lysine; 2-Methyl-trans-aconitate

[Related pathways]
- Glycolysis / Gluconeogenesis; Citrate cycle (TCA cycle); Glycine, serine and threonine metabolism; Cysteine and methionine metabolism; Valine, leucine and isoleucine degradation; Pyruvate metabolism; C5-Branched dibasic acid metabolism; Pantothenate and CoA biosynthesis
